EMBL GEMs Mitsuaria chitosanitabida NBRC 102408: Glutamate metabolism
Organism: Mitsuaria chitosanitabida NBRC 102408
5 reactions and 5 genes.
The model file names no subsystems; reactions are grouped by the subsystem or pathway that their identifiers have in BiGG, VMH, KEGG or MetaCyc, so a group may be only a fragment of its pathway.

1. Glutaminase (GLUNpp), EC 6.3.5.5
   L-Glutamine + H2O -> L-Glutamate + Ammonium  (periplasm)
   Genes: WP_084453004.1

2. Glutamine synthetase (GLNS), EC 6.3.1.2
   ATP + L-Glutamate + Ammonium -> ADP + L-Glutamine + H+ + Phosphate  (cytosol)
   Genes: WP_067062156.1

3. Glutamate synthase (NADPH) (GLUSy), EC 1.4.1.13
   2-Oxoglutarate + L-Glutamine + H+ + NADPH -> 2 L-Glutamate + NADP+  (cytosol)
   Genes: WP_067065567.1 and WP_067065568.1

4. Glutamate dehydrogenase  NAD (GLUDxi), EC 1.4.1.4
   L-Glutamate + H2O + NAD+ -> 2-Oxoglutarate + H+ + NADH + Ammonium  (cytosol)
   Genes: WP_067065957.1

5. Glutamate dehydrogenase (NADP) (GLUDy), EC 1.4.1.4
   L-Glutamate + H2O + NADP+ <-> 2-Oxoglutarate + H+ + NADPH + Ammonium  (cytosol)
   Genes: WP_067065957.1

Genes: WP_067062156.1, WP_067065957.1, WP_084453004.1, WP_067065567.1, WP_067065568.1